# Non-homologous end-joining - Camelina sativa (false flax)
KEGG pathway csat03450
Organism: Camelina sativa (false flax) (Eukaryotes > Plants > Eudicots > Mustard family)
Genes are placed on KEGG's reference pathway by orthology. The organism may not use every step.
Class: Genetic Information Processing > Replication and repair

Genes:
104739664: DNA polymerase beta-like [K03512; EC 2.7.7.7, 4.2.99.-]
104755267: DNA polymerase beta-like [K03512; EC 2.7.7.7, 4.2.99.-]
104768943: DNA polymerase beta-like [K03512; EC 2.7.7.7, 4.2.99.-]
104706974: flap endonuclease 1-like isoform X2 [K04799; EC 3.1.-.-]
104736684: flap endonuclease 1 isoform X1 [K04799; EC 3.1.-.-]
104771140: flap endonuclease 1-like isoform X2 [K04799; EC 3.1.-.-]
104726268: DNA ligase 4-like isoform X1 [K10777; EC 6.5.1.1]
104725948: double-strand break repair protein MRE11 [K10865]
104729468: double-strand break repair protein MRE11 [K10865]
104761450: double-strand break repair protein MRE11 [K10865]
104700265: DNA repair protein RAD50 [K10866; EC 3.6.-.-]
104749668: DNA repair protein RAD50 [K10866; EC 3.6.-.-]
104786406: DNA repair protein RAD50 [K10866; EC 3.6.-.-]
104758100: ATP-dependent DNA helicase 2 subunit KU80-like [K10885]
104788080: DNA-repair protein XRCC4 [K10886]
